Asparagine biosynthesis in Hoyosella subflava DQS3-9A1

Genome GCF_000214175.1 (Actinomycetota); 1 of 2 orthologous groups present.

- AsnB, Asparagine synthetase B (glutamine-hydrolyzing) (COG0367; EC 6.3.5.4): AS9A_RS06180 (WP_013806074.1, 643 aa)
Not found in this genome: AsnA (COG2502)
